Pathway: Pyruvate metabolism - Nocardiopsis eucommiae
KEGG pathway nec00620
Organism: Nocardiopsis eucommiae (Prokaryotes > Bacteria > Actinomycetota > Nocardiopsis)
Genes are placed on KEGG's reference pathway by orthology. The organism may not use every step.
Class: Metabolism > Carbohydrate metabolism

[CAM (Crassulacean acid metabolism), dark (module M00168, complete in this genome)]
1. Phosphoenolpyruvate + CO2 => Oxaloacetate. Orthophosphate + Oxaloacetate <=> H2O + Phosphoenolpyruvate + CO2 (R00345, EC 4.1.1.31). Catalysed by phosphoenolpyruvate carboxylase: KGD82_03810.
2. Oxaloacetate <=> (S)-Malate. (S)-Malate + NAD+ <=> Oxaloacetate + NADH + H+ (R00342, EC 1.1.1.37). Catalysed by malate dehydrogenase: KGD82_19120.

[Further reactions]
* Pyruvate <=> Acetyl-CoA. 2 Reduced ferredoxin + Acetyl-CoA + CO2 + 2 H+ <=> 2 Oxidized ferredoxin + Pyruvate + CoA (R01196, EC 1.2.7.11). Catalysed by 2-oxoglutarate/2-oxoacid ferredoxin oxidoreductase subunit beta: KGD82_24140.
* Enzyme N6-(dihydrolipoyl)lysine <=> Enzyme N6-(lipoyl)lysine. Enzyme N6-(dihydrolipoyl)lysine + NAD+ <=> Enzyme N6-(lipoyl)lysine + NADH + H+ (R07618, EC 1.8.1.4). Catalysed by dihydrolipoyl dehydrogenase: lpdA (KGD82_00775), lpdA (KGD82_08775).
* Phosphoenolpyruvate => Pyruvate. ATP + Pyruvate <=> ADP + Phosphoenolpyruvate (R00200, EC 2.7.1.40). Catalysed by pyruvate kinase: pyk (KGD82_18155).
* Acetyl phosphate => Acetate. Acetyl phosphate + H2O <=> Acetate + Orthophosphate (R00317, EC 3.6.1.7). Catalysed by acylphosphatase: KGD82_22310.
* Acetyl-CoA => Acetoacetyl-CoA. 2 Acetyl-CoA <=> CoA + Acetoacetyl-CoA (R00238, EC 2.3.1.9). Catalysed by acetyl-CoA C-acetyltransferase: KGD82_23075, KGD82_02740.
* (S)-Malate <=> Pyruvate. (S)-Malate + NAD+ <=> Pyruvate + CO2 + NADH + H+ (R00214, EC 1.1.1.38). Catalysed by malate dehydrogenase (oxaloacetate-decarboxylating): KGD82_05080, KGD82_21380.
* Pyruvate => Acetate. Pyruvate + Ubiquinone + H2O <=> Acetate + Ubiquinol + CO2 (R03145, EC 1.2.5.1). Catalysed by pyruvate dehydrogenase (quinone): KGD82_13855.
* Acetyl-CoA => Malonyl-CoA. ATP + Acetyl-CoA + HCO3- <=> ADP + Orthophosphate + Malonyl-CoA (R00742, EC 6.4.1.2). Catalysed by acetyl-CoA/propionyl-CoA/long-chain acyl-CoA carboxylase, biotin carboxylase, biotin carboxyl carrier protein: KGD82_03795.
* Acetyl-CoA => alpha-Isopropylmalate. alpha-Isopropylmalate + CoA <=> Acetyl-CoA + 3-Methyl-2-oxobutanoic acid + H2O (R01213, EC 2.3.3.13). Catalysed by 2-isopropylmalate synthase: leuA (KGD82_19330).
* Phosphoenolpyruvate => Pyruvate. Nucleoside triphosphate + Pyruvate <=> NDP + Phosphoenolpyruvate (R02320, EC 2.7.1.40). Catalysed by pyruvate kinase: pyk.
* Oxaloacetate <=> Phosphoenolpyruvate. GTP + Oxaloacetate <=> GDP + Phosphoenolpyruvate + CO2 (R00431, EC 4.1.1.32). Catalysed by phosphoenolpyruvate carboxykinase (GTP): KGD82_02855.
* Oxaloacetate <=> Phosphoenolpyruvate. ITP + Oxaloacetate <=> IDP + Phosphoenolpyruvate + CO2 (R00726, EC 4.1.1.32). Catalysed by phosphoenolpyruvate carboxykinase (GTP): KGD82_02855.
* (S)-Malate <=> Fumarate. (S)-Malate <=> Fumarate + H2O (R01082, EC 4.2.1.2). Catalysed by fumarate hydratase, class II: KGD82_22925.
* (S)-Lactate => Acetate. (S)-Lactate + Oxygen <=> Acetate + CO2 + H2O (R00319, EC 1.13.12.4). Catalysed by lactate 2-monooxygenase: KGD82_17200.
* Ethanol <=> Acetaldehyde. Ethanol + NAD+ <=> Acetaldehyde + NADH + H+ (R00754, EC 1.1.1.1). Catalysed by alcohol dehydrogenase, propanol-preferring: KGD82_17655.
* (R)-S-Lactoylglutathione => (R)-Lactate. (R)-S-Lactoylglutathione + H2O <=> Glutathione + (R)-Lactate (R01736, EC 3.1.2.6). Catalysed by hydroxyacylglutathione hydrolase: KGD82_09155.

[Modules complete in this genome]
* CAM (Crassulacean acid metabolism), dark (M00168)
